Organism: Novipirellula herctigrandis. Proteins placed by automatic annotation (unreviewed entries).

Other members. Genes: efp (CA13_49860, A0A5C5Z9M8)

Pathway: polypeptide chain elongation (protein biosynthesis) in Novipirellula herctigrandis.
